Nucleotide Salvage Pathway in Porphyrobacter sanguineus DSM 11032
Subsystem of EMBL GEMs Porphyrobacter sanguineus DSM 11032, a genome-scale metabolic model of Porphyrobacter sanguineus DSM 11032. It holds 74 reactions and 39 genes.
The model file names no subsystems; reactions are grouped by the subsystem or pathway that their identifiers have in BiGG, VMH, KEGG or MetaCyc, so a group may be only a fragment of its pathway.

- AMP + ATP <=> 2 ADP in the cytosol. Adenylate kinase (EC 2.7.4.3), encoded by WP_072675080.1.
- AMP + GTP <=> ADP + GDP in the cytosol. Adentylate kinase (GTP) (EC 2.7.4.4), encoded by WP_072675080.1.
- ATP => CAMP + Diphosphate in the cytosol. Adenylate cyclase (EC 4.6.1.1), encoded by WP_072673981.1 or WP_072675083.1.
- CAMP + H2O => AMP + H+ in the cytosol. 3',5'-cyclic-nucleotide phosphodiesterase (EC 3.1.4.53), encoded by WP_072672970.1 or WP_072672979.1 or WP_072673506.1 or WP_084662452.1 or WP_084662514.1.
- AMP + H2O => Adenine + Alpha-D-Ribose 5-phosphate in the cytosol. AMP nucleosidase (EC 3.2.2.4), encoded by WP_072674291.1.
- Adenine + 5-Phospho-alpha-D-ribose 1-diphosphate => AMP + Diphosphate in the cytosol. Adenine phosphoribosyltransferase (EC 2.4.2.8), encoded by WP_072675391.1.
- ATP + H+ + H2O => ITP + Ammonium in the cytosol. ATP amine hydrolysis (spontaneous) (EC 3.5.4.18), spontaneous (no gene).
- AMP + ITP <=> ADP + IDP in the cytosol. Adentylate kinase (ITP), encoded by WP_072675080.1.
- H2O + ITP => H+ + IMP + Diphosphate in the cytosol. Nucleoside triphosphate pyrophosphorylase (itp) (EC 3.6.1.8), encoded by WP_072673664.1.
- H2O + IMP => Inosine + Phosphate in the cytosol. 5'-nucleotidase (IMP) (EC 3.1.3.5), encoded by WP_072673159.1.
- ATP + Inosine => ADP + H+ + IMP in the cytosol. Insosine kinase (EC 2.7.1.73), no gene assigned.
- Cytosine + H+ + H2O => Ammonium + Uracil in the cytosol. Cytosine deaminase (EC 3.5.4.1), encoded by WP_072675273.1.
- Deoxyuridine + Phosphate <=> 2-Deoxy-D-ribose 1-phosphate + Uracil in the cytosol. Deoxyuridine phosphorylase (EC 2.4.2.4), no gene assigned.
- Deoxyinosine + Phosphate <=> 2-Deoxy-D-ribose 1-phosphate + Hypoxanthine in the cytosol. Purine-nucleoside phosphorylase (Deoxyinosine) (EC 2.4.2.4), no gene assigned.
- H2O + Hypoxanthine + NAD+ => H+ + NADH + Xanthine in the cytosol. Hypoxanthine dehydrogenase (EC 1.17.1.4), encoded by WP_072672696.1.
- H2O + NAD+ + Xanthine => H+ + NADH + Urate in the cytosol. Xanthine dehydrogenase (EC 1.17.1.4), encoded by WP_072672696.1.
- ATP + CMP <=> ADP + CDP in the cytosol. Cytidylate kinase (CMP) (EC 2.7.4.25), encoded by WP_072673887.1 or WP_072674273.1.
- ATP + CDP <=> ADP + CTP in the cytosol. Nucleoside-diphosphate kinase (ATP:CDP) (EC 2.7.4.6), encoded by WP_072673444.1.
- CTP + H2O => CMP + H+ + Diphosphate in the cytosol. Nucleoside triphosphate pyrophosphorylase (ctp) (EC 3.6.1.8), encoded by WP_072673014.1 or WP_072673632.1.
- CDP + Reduced thioredoxin => DCDP + H2O + Oxidized thioredoxin in the cytosol. Ribonucleoside-diphosphate reductase (CDP) (EC 1.17.4.1), encoded by WP_072672995.1.
- ATP + DCMP <=> ADP + DCDP in the cytosol. Cytidylate kinase (dCMP) (EC 2.7.4.25), encoded by WP_072673887.1 or WP_072674273.1.
- ATP + DCDP <=> ADP + DCTP in the cytosol. Nucleoside-diphosphate kinase (ATP:dCDP) (EC 2.7.4.6), encoded by WP_072673444.1.
- DCTP + H+ + H2O => DUTP + Ammonium in the cytosol. DCTP deaminase (EC 3.5.4.13), encoded by WP_072675689.1.
- DUTP + H2O => DUMP + H+ + Diphosphate in the cytosol. DUTP diphosphatase (EC 3.6.1.23), encoded by WP_072674130.1.
- DUMP + H2O => Deoxyuridine + Phosphate in the cytosol. 5'-nucleotidase (dUMP) (EC 3.1.3.89), encoded by WP_072673159.1.
- ATP + Deoxyuridine => ADP + DUMP + H+ in the cytosol. Deoxyuridine kinase (ATP:Deoxyuridine) (EC 2.7.1.21), encoded by WP_072675608.1.
- DUMP + 5,10-Methylenetetrahydrofolate => 7,8-Dihydrofolate + DTMP in the cytosol. Thymidylate synthase (EC 2.1.1.45), encoded by WP_072672969.1.
- ATP + DTMP <=> ADP + DTDP in the cytosol. DTMP kinase (EC 2.7.4.9), encoded by WP_072673638.1.
- ATP + DTDP <=> ADP + DTTP in the cytosol. Nucleoside-diphosphate kinase (ATP:dTDP) (EC 2.7.4.6), encoded by WP_072673444.1.
- DTTP + H2O => DTMP + H+ + Diphosphate in the cytosol. Nucleoside triphosphate pyrophosphorylase (dttp) (EC 3.6.1.19), encoded by WP_072673632.1.
- DTMP + H2O => Phosphate + Thymidine in the cytosol. 5'-nucleotidase (dTMP) (EC 3.1.3.89), encoded by WP_072673159.1.
- ATP + Thymidine => ADP + DTMP + H+ in the cytosol. Thymidine kinase (ATP:thymidine) (EC 2.7.1.21), encoded by WP_072675608.1.
- ATP + DUMP <=> ADP + DUDP in the cytosol. Uridylate kinase (dUMP) (EC 2.7.4.9), encoded by WP_072673887.1 or WP_072674273.1.
- ATP + DUDP <=> ADP + DUTP in the cytosol. Nucleoside-diphosphate kinase (ATP:dUDP) (EC 2.7.4.6), encoded by WP_072673444.1.
- DCTP + H2O => DCMP + H+ + Diphosphate in the cytosol. Nucleoside triphosphate pyrophosphorylase (dctp) (EC 3.6.1.65), encoded by WP_072673014.1 or WP_072673632.1.
- DCMP + H2O => Deoxycytidine + Phosphate in the cytosol. 5'-nucleotidase (dCMP) (EC 3.1.3.89), encoded by WP_072673159.1.
- Deoxycytidine + H+ + H2O => Deoxyuridine + Ammonium in the cytosol. Deoxycytidine deaminase (EC 3.5.4.5), encoded by WP_072675406.1.
- 2 GTP => 2 Diphosphate + Cyclic diguanosine monophosphate in the cytosol. Diguanylate cyclase, encoded by WP_072672834.1 or WP_072673091.1 or WP_072673629.1 or WP_072673989.1 or WP_072674310.1 or WP_072674513.1 or WP_072675614.1 or WP_084662401.1 or WP_084662530.1.
- GTP + H+ + H2O => Ammonium + XTP in the cytosol. GTP amine hydrolysis (spontaneous), spontaneous (no gene).
- H2O + XTP => H+ + Diphosphate + Xanthosine 5'-phosphate in the cytosol. Nucleoside triphosphate pyrophosphorylase (xtp) (EC 3.6.1.66), encoded by WP_072673664.1.
- H2O + Xanthosine 5'-phosphate => Phosphate + Xanthosine in the cytosol. 5'-nucleotidase (XMP) (EC 3.1.3.5), encoded by WP_072673159.1.
- H2O + 5-Phosphoguanylyl(3->5)guanosine => 2 GMP + H+ in the cytosol. Linear diguanylate phosphodiesterase, no gene assigned.
- ATP + GMP <=> ADP + GDP in the cytosol. Guanylate kinase (GMP:ATP) (EC 2.7.4.8), encoded by WP_072673927.1.
- GMP + H2O => Guanosine + Phosphate in the cytosol. 5'-nucleotidase (GMP) (EC 3.1.3.5), encoded by WP_072673159.1.
- ATP + Guanosine => ADP + GMP + H+ in the cytosol. Guanosine kinase (EC 2.7.1.73), no gene assigned.
- ATP + GDP <=> ADP + GTP in the cytosol. Nucleoside-diphosphate kinase (ATP:GDP) (EC 2.7.4.6), encoded by WP_072673444.1.
- ATP + UDP <=> ADP + UTP in the cytosol. Nucleoside-diphosphate kinase (ATP:UDP) (EC 2.7.4.6), encoded by WP_072673444.1.
- H2O + UTP => H+ + Diphosphate + UMP in the cytosol. Nucleoside triphosphate pyrophosphorylase (utp) (EC 3.6.1.8), encoded by WP_072673632.1.
- H2O + UMP => Phosphate + Uridine in the cytosol. 5'-nucleotidase (UMP) (EC 3.1.3.5), encoded by WP_072673159.1.
- GTP + Uridine => GDP + H+ + UMP in the cytosol. Uridine kinase (GTP:Uridine) (EC 2.7.1.48), no gene assigned.
- ATP + UMP <=> ADP + UDP in the cytosol. UMP kinase (EC 2.7.4.4), encoded by WP_072673887.1 or WP_072674273.1.
- ATP + H+ + Nicotinate D-ribonucleotide <=> Deamino-NAD+ + Diphosphate in the cytosol. Nicotinate-nucleotide adenylyltransferase (EC 2.7.7.18), encoded by WP_072675264.1.
- CMP + H2O => Cytidine + Phosphate in the cytosol. 5'-nucleotidase (CMP) (EC 3.1.3.91), encoded by WP_072673159.1.
- Cytidine + H+ + H2O => Ammonium + Uridine in the cytosol. Cytidine deaminase (EC 3.5.4.5), encoded by WP_072675406.1.
- ATP + Cytidine => ADP + CMP + H+ in the cytosol. ATP:cytidine 5'-phosphotransferase (EC 2.7.1.48), no gene assigned.
- AMP + H2O => Adenosine + Phosphate in the cytosol. 5'-nucleotidase (AMP) (EC 3.1.3.5), encoded by WP_072673159.1.
- Adenosine + ATP => ADP + AMP + H+ in the cytosol. Adenosine kinase (EC 2.7.1.74), encoded by WP_072675080.1.
- GTP + H2O => GMP + H+ + Diphosphate in the cytosol. Nucleoside triphosphate pyrophosphorylase (gtp) (EC 3.6.1.8), encoded by WP_072673014.1 or WP_072673632.1.
- ATP + H2O => AMP + H+ + Diphosphate in the cytosol. Nucleoside triphosphate pyrophosphorylase (atp) (EC 3.6.1.8), encoded by WP_072673632.1.
- ADP + Reduced thioredoxin => DADP + H2O + Oxidized thioredoxin in the cytosol. Ribonucleoside-diphosphate reductase (ADP) (EC 1.17.4.1), encoded by WP_072672995.1.
- ATP + DAMP <=> ADP + DADP in the cytosol. Deoxyadenylate kinase (EC 2.7.4.3), encoded by WP_072672721.1 or WP_072675080.1.
- ATP + DADP <=> ADP + DATP in the cytosol. Nucleoside-diphosphate kinase (ATP:dADP) (EC 2.7.4.6), encoded by WP_072673444.1.
- DATP + H+ + H2O => DITP + Ammonium in the cytosol. DATP amine hydrolysis (spontaneous), spontaneous (no gene).
- DITP + H2O => DIMP + H+ + Diphosphate in the cytosol. Nucleoside triphosphate pyrophosphorylase (ditp) (EC 3.6.1.66), encoded by WP_072673664.1.
- DIMP + H2O => Deoxyinosine + Phosphate in the cytosol. 5'-nucleotidase (dIMP), encoded by WP_072673159.1.
- DATP + H2O => DAMP + H+ + Diphosphate in the cytosol. Nucleoside triphosphate pyrophosphorylase (datp) (EC 3.6.1.19), encoded by WP_072673632.1.
- DAMP + H2O => Deoxyadenosine + Phosphate in the cytosol. 5'-nucleotidase (dAMP) (EC 3.1.3.89), encoded by WP_072673159.1.
- GDP + Reduced thioredoxin => DGDP + H2O + Oxidized thioredoxin in the cytosol. Ribonucleoside-diphosphate reductase (GDP) (EC 1.17.4.1), encoded by WP_072672995.1.
- ATP + DGMP <=> ADP + DGDP in the cytosol. Deoxyguanylate kinase (dGMP:ATP) (EC 2.7.4.8), encoded by WP_072673927.1.
- ATP + DGDP <=> ADP + DGTP in the cytosol. Nucleoside-diphosphate kinase (ATP:dGDP) (EC 2.7.4.6), encoded by WP_072673444.1.
- DGTP + H2O => DGMP + H+ + Diphosphate in the cytosol. Nucleoside triphosphate pyrophosphorylase (dgtp) (EC 3.6.1.19), encoded by WP_072673014.1 or WP_072673632.1.
- DGMP + H2O => Deoxyguanosine + Phosphate in the cytosol. 5'-nucleotidase (dGMP) (EC 3.1.3.89), encoded by WP_072673159.1.
- DGTP + H2O => Deoxyguanosine + Inorganic triphosphate in the cytosol. Nucleoside triphosphate tripolyhydrolase (EC 3.1.5.1), encoded by WP_072672740.1.
- Reduced thioredoxin + UDP => DUDP + H2O + Oxidized thioredoxin in the cytosol. Ribonucleoside-diphosphate reductase (UDP) (EC 1.17.4.1), encoded by WP_072672995.1.